# LOC106303776 targets

Organism: Brassica oleracea
Source: PlantRegMap
Method: promoter motif matches that lie in conserved elements or pass the FunTFBS conservation filter

Targets with a functional binding site (FunTFBS) (17):
LOC106337296, LOC106294479, LOC106328290, LOC106297817, LOC106327970, LOC106311339, LOC106304580, LOC106329149, LOC106340736, LOC106306078, LOC106292470, LOC106313735, LOC106315196, LOC106343282, LOC106294940, LOC106320531, LOC106340174

Targets with a motif in a conserved element (105):
LOC106318178, LOC106317171, LOC106306474, LOC106325077, LOC106318425, LOC106305407, LOC106317935, LOC106322678, LOC106344048, LOC106336928, LOC106327271, LOC106343575, LOC106319858, LOC106335333, LOC106334756, LOC106326187, LOC106292966, LOC106339984, LOC106318356, LOC106341964, LOC106307038, LOC106318424, LOC106316810, LOC106305626, LOC106311837,
LOC106306000, LOC106324545, LOC106318285, TRNAY-GUA, LOC106293007, LOC106341343, LOC106300165, LOC106341543, LOC106293714, LOC106334581, LOC106310487, LOC106317101, LOC106324870, LOC106332437, LOC106295093, LOC106324934, LOC106311561, LOC106340755, LOC106317662, LOC106298769, LOC106300895, LOC106315576, LOC106323828, LOC106343593, trnI,
LOC106312391, LOC106308326, LOC106327477, LOC106332750, LOC106328838, LOC106316766, LOC106341323, LOC106299728, LOC106330452, LOC106344024, LOC106325983, LOC106299535, LOC106309639, LOC106300195, LOC106294128, LOC106328391, LOC106337041, LOC106300064, LOC106307638, LOC106332806, LOC106299138, LOC106344093, LOC106305067, LOC106305586, LOC106296017,
LOC106335447, LOC106332276, LOC106314925, LOC106331434, LOC106318176, LOC106319787, LOC106305833, LOC106300164, LOC106342291, LOC106303382, LOC106294610, LOC106332072, LOC106301166, LOC106312523, LOC106310293, LOC106298492, LOC106311564, LOC106331558, LOC106327441, LOC106326158, LOC106328079, LOC106342478, LOC106308853, LOC106308059, LOC106344025,
LOC106329765, LOC106336452, LOC106295502, LOC106300549, LOC106300276

Product: transcription factor MYB48-like
